Sec pathway in Nitrospirillum amazonense CBAmc

Genome GCF_000730165.1 (Alphaproteobacteria); 8 of 9 orthologous groups present.

- SecA, Preprotein translocase subunit SecA (COG0653): Y958_RS12265 (WP_088872632.1, 918 aa)
- SecB, Preprotein translocase subunit SecB (COG1952): Y958_RS00160 (WP_086008748.1, 146 aa)
- SecE, Preprotein translocase subunit SecE (COG0690): Y958_RS04055 (WP_040842369.1, 65 aa)
- SecG, Protein translocase subunit SecG (COG1314): Y958_RS07945 (WP_088871574.1, 143 aa)
- SecY, Preprotein translocase subunit SecY (COG0201): Y958_RS09130 (WP_040848397.1, 444 aa)
- Srp, Signal recognition particle GTPase Srp/Ffh (COG0541): Y958_RS11010 (WP_088872013.1, 451 aa)
- FtsY, Signal recognition particle GTPase FtsY (COG0552): Y958_RS10975 (WP_088872007.1, 381 aa)
- YidC, Membrane protein insertase Oxa1/YidC/SpoIIIJ (COG0706): Y958_RS01920 (WP_088870691.1, 575 aa)
Not found in this genome: Oxa1 (COG1422)
